Plant polysaccharide degradation in Citrobacter youngae ATCC 29220
Subsystem of AGORA2 Citrobacter youngae ATCC 29220, a genome-scale metabolic model of Citrobacter youngae ATCC 29220, version 2.01. It holds 4 reactions and 1 gene.

1. a-galactosidase (melibiose), EC 3.2.1.22
   Water + Melibiose → D-Galactose + D-glucose  (cytosol)
   Genes: 500640.5.peg.2801
   MetaNetX MNXR93706

2. a-galactosidase (stachyose), EC 3.2.1.22
   Water + Stachyose ⇌ D-Galactose + Raffinose  (cytosol)
   Genes: 500640.5.peg.2801
   MetaNetX MNXR35877

3. Raffinose galactohydrolase, EC 3.2.1.22
   Water + Raffinose → D-Galactose + Sucrose  (cytosol)
   Genes: 500640.5.peg.2801
   MetaNetX MNXR32322

4. sucrose hydrolyzing enzyme, EC 3.2.1.26
   Water + Sucrose → D-Fructose + D-glucose  (cytosol)
   MetaNetX MNXR93687